Biosynthesis of siderophore group nonribosomal peptides - Streptomyces alboflavus
KEGG pathway salf01053
Organism: Streptomyces alboflavus (Prokaryotes > Bacteria > Actinomycetota > Streptomyces)
The steps and any description are KEGG's general ones. This genome's genes are matched to them by orthology.
Class: Metabolism > Metabolism of terpenoids and polyketides

## Reactions
Chorismate <=> Isochorismate (R01717, EC 5.4.4.2). Catalysed by isochorismate synthase: SMD44_00267, entC (SMD44_08630).
(2S,3S)-2,3-Dihydro-2,3-dihydroxybenzoate => 2,3-Dihydroxybenzoate. (2S,3S)-2,3-Dihydro-2,3-dihydroxybenzoate + NAD+ <=> 2,3-Dihydroxybenzoate + NADH + H+ (R01505, EC 1.3.1.28). Catalysed by 2,3-dihydro-2,3-dihydroxybenzoate dehydrogenase: entA (SMD44_00268), entA (SMD44_08629).
2,3-Dihydroxybenzoate => Enterochelin. 6 ATP + 3 2,3-Dihydroxybenzoate + 3 L-Serine <=> Enterochelin + 6 AMP + 6 Diphosphate (R07644, EC 6.3.2.14). Catalysed by enterobactin synthetase component D / holo-[acyl-carrier protein] synthase: SMD44_01296; 2,3-dihydroxybenzoate---[aryl-carrier protein] ligase: entE (SMD44_06522).

## Other genes on the map
/: holo-[acyl-carrier protein] synthase [EC:6.3.2.14 2.7.8.7]
